EMBL GEMs Caedibacter varicaedens: TCA cycle
Organism: Caedibacter varicaedens
3 reactions and 3 genes.
The model file names no subsystems; reactions are grouped by the subsystem or pathway that their identifiers have in BiGG, VMH, KEGG or MetaCyc, so a group may be only a fragment of its pathway.

1. Pyruvate carboxylase, EC 6.4.1.1
   ATP + Bicarbonate + Pyruvate → ADP + H+ + Oxaloacetate + Phosphate  (cytosol)
   Genes: WP_062140112.1

2. Pyruvate dehydrogenase (dihydrolipoamide dehydrogenase) reversible, EC 1.8.1.4
   Nicotinamide adenine dinucleotide + Dihydrolipoamide → H+ + Nicotinamide adenine dinucleotide - reduced + Lipoamide  (cytosol)
   Genes: WP_062141137.1

3. Oxoglutarate dehydrogenase (lipoamide), EC 1.2.4.2
   2-Oxoglutarate + H+ + Lipoamide ⇌ CO2 + S Succinyldihydrolipoamide  (cytosol)
   Genes: WP_075262434.1